IMP biosynthesis via de novo pathway in Candidatus Neomicrothrix parvicella RN1

Class: Purine metabolism. Proteins placed by automatic annotation (unreviewed entries).

Sub-pathway: IMP from 5-formamido-1-(5-phospho-D-ribosyl)imidazole-4-carboxamide
Step 1 of 1: IMP cyclohydrolase (EC 3.5.4.10); phosphoribosylaminoimidazolecarboxamide formyltransferase (EC 2.1.2.3). Genes: purH (BN381_130062, R4YWF0)
  IMP + H2O = 5-formamido-1-(5-phospho-D-ribosyl)imidazole-4-carboxamide [RHEA:18445]
  (6R)-10-formyltetrahydrofolate + 5-amino-1-(5-phospho-beta-D-ribosyl)imidazole-4-carboxamide = 5-formamido-1-(5-phospho-D-ribosyl)imidazole-4-carboxamide + (6S)-5,6,7,8-tetrahydrofolate [RHEA:22192]

Sub-pathway: N(1)-(5-phospho-D-ribosyl)glycinamide from 5-phospho-alpha-D-ribose 1-diphosphate
Step 1 of 2: amidophosphoribosyltransferase (EC 2.4.2.14). Genes: purF (BN381_130021, R4YWQ2)
  5-phospho-beta-D-ribosylamine + L-glutamate + diphosphate = 5-phospho-alpha-D-ribose 1-diphosphate + L-glutamine + H2O [RHEA:14905]
Step 2 of 2: phosphoribosylamine--glycine ligase (EC 6.3.4.13). Genes: purD (BN381_130009, R4YZI2)
  5-phospho-beta-D-ribosylamine + glycine + ATP = N(1)-(5-phospho-beta-D-ribosyl)glycinamide + ADP + phosphate + H(+) [RHEA:17453]

Sub-pathway: N(2)-formyl-N(1)-(5-phospho-D-ribosyl)glycinamide from N(1)-(5-phospho-D-ribosyl)glycinamide (10-formyl THF route)
Step 1 of 1: phosphoribosylglycinamide formyltransferase 1 (EC 2.1.2.2). Genes: purN (BN381_130059, R4YZN5)
  N(1)-(5-phospho-beta-D-ribosyl)glycinamide + (6R)-10-formyltetrahydrofolate = N(2)-formyl-N(1)-(5-phospho-beta-D-ribosyl)glycinamide + (6S)-5,6,7,8-tetrahydrofolate + H(+) [RHEA:15053]

Sub-pathway: 5-amino-1-(5-phospho-D-ribosyl)imidazole from N(2)-formyl-N(1)-(5-phospho-D-ribosyl)glycinamide
Step 1 of 2: phosphoribosylformylglycinamidine synthase (EC 6.3.5.3). Genes: purL (BN381_130019, R4YZJ1), purS (BN381_130015, R4Z1H6)
  N(2)-formyl-N(1)-(5-phospho-beta-D-ribosyl)glycinamide + L-glutamine + ATP + H2O = 2-formamido-N(1)-(5-O-phospho-beta-D-ribosyl)acetamidine + L-glutamate + ADP + phosphate + H(+) [RHEA:17129]
Step 1 of 2: phosphoribosylformylglycinamidine synthase (EC 6.3.5.3); glutaminase (EC 3.5.1.2). Genes: purQ (BN381_130016, R4YWP9)
  N(2)-formyl-N(1)-(5-phospho-beta-D-ribosyl)glycinamide + L-glutamine + ATP + H2O = 2-formamido-N(1)-(5-O-phospho-beta-D-ribosyl)acetamidine + L-glutamate + ADP + phosphate + H(+) [RHEA:17129]
  L-glutamine + H2O = L-glutamate + NH4(+) [RHEA:15889]
Step 2 of 2: phosphoribosylformylglycinamidine cyclo-ligase (EC 6.3.3.1). Genes: purM (BN381_130022, R4YWC9)
  2-formamido-N(1)-(5-O-phospho-beta-D-ribosyl)acetamidine + ATP = 5-amino-1-(5-phospho-beta-D-ribosyl)imidazole + ADP + phosphate + H(+) [RHEA:23032]

Sub-pathway: 5-amino-1-(5-phospho-D-ribosyl)imidazole-4-carboxylate from 5-amino-1-(5-phospho-D-ribosyl)imidazole (N5-CAIR route)
Step 1 of 2: 5-(carboxyamino)imidazole ribonucleotide synthase (EC 6.3.4.18). Genes: purK (BN381_130010, R4Z1H1)
  5-amino-1-(5-phospho-beta-D-ribosyl)imidazole + hydrogencarbonate + ATP = 5-carboxyamino-1-(5-phospho-D-ribosyl)imidazole + ADP + phosphate + 2 H(+) [RHEA:19317]
Step 2 of 2: 5-(carboxyamino)imidazole ribonucleotide mutase (EC 5.4.99.18). Genes: purE (BN381_130011, R4YWP7)
  5-carboxyamino-1-(5-phospho-D-ribosyl)imidazole + H(+) = 5-amino-1-(5-phospho-D-ribosyl)imidazole-4-carboxylate [RHEA:13193]

Sub-pathway: 5-amino-1-(5-phospho-D-ribosyl)imidazole-4-carboxamide from 5-amino-1-(5-phospho-D-ribosyl)imidazole-4-carboxylate
Step 1 of 2: phosphoribosylaminoimidazolesuccinocarboxamide synthase (EC 6.3.2.6). Genes: purC (BN381_130013, R4YWS0)
  5-amino-1-(5-phospho-D-ribosyl)imidazole-4-carboxylate + L-aspartate + ATP = (2S)-2-[5-amino-1-(5-phospho-beta-D-ribosyl)imidazole-4-carboxamido]succinate + ADP + phosphate + 2 H(+) [RHEA:22628]
Step 2 of 2: adenylosuccinate lyase (EC 4.3.2.2). Genes: BN381_130012 (R4YWC4)
  (2S)-2-[5-amino-1-(5-phospho-beta-D-ribosyl)imidazole-4-carboxamido]succinate = 5-amino-1-(5-phospho-beta-D-ribosyl)imidazole-4-carboxamide + fumarate [RHEA:23920]
  N(6)-(1,2-dicarboxyethyl)-AMP = fumarate + AMP [RHEA:16853]
